Vesicle trafficking > endocytic trafficking > ESCRT-mediated sorting > ESCRT-I complex > component VPS37
Salvia bowleyana, MapMan bin assignment (PLAZA 5.0)

Identifier: 22.4.1.1.3
Parent bin: Vesicle trafficking > endocytic trafficking > ESCRT-mediated sorting > ESCRT-I complex

Genes assigned to this bin (2):
- SalBow3G4042
- SalBow3G2337
